Organism: Setaria italica
Source: MapMan bin assignment (PLAZA 5.0)

Genes assigned to this bin (3):
- Seita.5G374000
- Seita.2G232700
- Seita.2G368300

MapMan bin: Chromatin organisation > nucleosome remodeling > SWR1 chromatin remodeling complex > helicase component RVB
Identifier: 12.4.4.5
Parent bin: Chromatin organisation > nucleosome remodeling > SWR1 chromatin remodeling complex
